A KEGG organism pathway
Organism: Saccharothrix camelliae (Prokaryotes > Bacteria > Actinomycetota > Saccharothrix)
Projected from a reference pathway through KEGG orthologs, so not all of it need apply to this organism.
Only part of this genome's gene assignments is listed here.

## Genes
  uvrB (AB0F89_16520): excinuclease ABC subunit B [K03702]

The pathway described above: Nucleotide excision repair - Saccharothrix camelliae
KEGG pathway scah03420
Class: Genetic Information Processing > Replication and repair
